Nucleotide excision repair - Francisella frigiditurris
KEGG pathway frc03420
Organism: Francisella frigiditurris (Prokaryotes > Bacteria > other Gammaproteobacteria > Francisella)
Projected from a reference pathway through KEGG orthologs, so not all of it need apply to this organism.
Class: Genetic Information Processing > Replication and repair

## Genes
  mfd (KX01_1482): transcription-repair coupling factor [K03723; EC 5.6.2.4]
  uvrA (KX01_1829): excinuclease ABC subunit A [K03701]
  uvrB (KX01_1708): excinuclease ABC subunit B [K03702]
  uvrC (KX01_1046): excinuclease ABC subunit C [K03703]
  KX01_1407: hypothetical protein [K03657; EC 5.6.2.4]
  uvrD (KX01_637): DNA helicase II [K03657; EC 5.6.2.4]
  polA (KX01_627): DNA polymerase I [K02335; EC 2.7.7.7]
  ligA (KX01_939): DNA ligase, NAD-dependent [K01972; EC 6.5.1.2]
